Hexuronide and Hexuronate Degradation (SMP0439389, PW455209)

Organism: Morganella morganii subsp. morganii KT
Category: Metabolite Pathway / Metabolic
Propagated by homology from SMP0000854

Reactions among these elements
1. D-glucopyranuronate => aldehydo-D-glucuronate
2. D-fructuronate + NADH + Hydrogen Ion => NAD + D-mannonate; catalysed by D-mannonate oxidoreductase

Proteins
Transporter; Nitrate/nitrite transporter; Sulfate transporter CysZ; Altronate hydrolase; D-mannonate oxidoreductase; Kinase; KHG/KDPG aldolase; Beta-galactosidase; Pyruvate dehydrogenase

Genes in the diagram
MU9_2194, MU9_2149, MU9_1639, MU9_3406, MU9_1112, MU9_2606, MU9_609, cysZ, mukF, MU9_1640, MU9_378, MU9_376, MU9_718, MU9_3130, MU9_2969

Compounds and other labels in the diagram
2-Keto-3-deoxy-6-phosphogluconic acid; 2-Keto-3-deoxy-D-gluconic acid; Adenosine diphosphate; Adenosine triphosphate; aldehydo-D-galacturonate; aldehydo-D-glucuronate; aldehydo-L-galactonate; Benzyl alcohol; Bilirubin diglucuronide; D-Altronate; D-fructuronate; D-glucopyranuronate; D-Glyceraldehyde 3-phosphate; D-mannonate; D-Serine; D-tagaturonate; Hydrogen Ion; NAD; NADH; Phosphate; Protein; Pyruvic acid; vitamin B12; Water; Zinc (II) ion

Description
Beta-D-glucuronosides, D-glucuronate and D-fructuronate can be used as a source of carbon for E.coli. They are imported into E.coli's periplasmic space by membrane-associated protein (UidC/gusC), and are further imported into cytoplasm by hydrogen symporter. Beta-glucuronides undergoes hydrolysis by beta-D-glucuronidase to form D-glucuronate. D-glucuronate is isomerized by D-glucuronate isomerase to form D-fructuronate. D-fructuronate is further reduced to D-mannonate by D-mannonate oxidoreductase. D-mannonate dehydratase dehydrated to yield 2-dehydro-3-deoxy-D-gluconate. At this point, a common enzyme, 2-keto-3-deoxygluconokinase, phosphorylates 2-dehydro-3-deoxy-D-gluconate to yield 2-dehydro-3-deoxy-D-gluconate-6-phosphate. This product is then process by KHG/KDPG aldolase which in turn produces D-Glyceraldehyde 3-phosphate and Pyruvic Acid which then go into their respective sub pathways: glycolysis and pyruvate dehydrogenase. The pathway can also start from 3 other points: a hydrogen ion symporter (gluconate/fructuronate transporter GntP) of D-fructuronate, a hydrogen ion symporter (Hexuronate transporter) of aldehydo-D-galacturonate that spontaneously turns into D-tagaturonate. This compound can also be obtained by the reaction of aldehydo-L-galactonate with a NAD dependent l-galactonate oxidoreductase resulting in the release of NADH, hydrogen ion. Tagaturonate then undergoes an NADH-dependent reduction to D-altronate through an altronate oxidoreductase. D-altronate undergoes dehydration to yield 2-dehydro-3-deoxy-D-gluconate, the third and last point where the reaction can start from a hydrogen symporter of a 2-dehydro-3-deoy-D-gluconate.